A KEGG organism pathway
Organism: Corynebacterium comes (Prokaryotes > Bacteria > Actinomycetota > Corynebacterium)
Genes are placed on KEGG's reference pathway by orthology. The organism may not use every step.

Genes:
  pdg (CETAM_01480): Ultraviolet N-glycosylase/AP lyase [K10773; EC 3.2.2.-, 4.2.99.18]
  ung (CETAM_05940): Uracil-DNA glycosylase [K03648; EC 3.2.2.27]
  mutY (CETAM_11530): A/G-specific adenine glycosylase [K03575; EC 3.2.2.31]
  CETAM_00875: 3-methyladenine DNA glycosylase [K03652; EC 3.2.2.21]
  fpg1 (CETAM_08420): Formamidopyrimidine-DNA glycosylase 1 [K10563; EC 3.2.2.23, 4.2.99.18]
  nei2 (CETAM_12870): Endonuclease 8 1 [K10563; EC 3.2.2.23, 4.2.99.18]
  nei1 (CETAM_03665): Endonuclease 8 1 [K05522; EC 3.2.2.-, 4.2.99.18]
  tag (CETAM_03880): DNA-3-methyladenine glycosylase 1 [K01246; EC 3.2.2.20]
  mug (CETAM_05645): G/U mismatch-specific DNA glycosylase [K03649; EC 3.2.2.28]
  exoA (CETAM_02895): Exodeoxyribonuclease [K01142; EC 3.1.11.2]
  xthA (CETAM_11830): Exodeoxyribonuclease III [K01142; EC 3.1.11.2]
  polA (CETAM_06030): DNA polymerase I [K02335; EC 2.7.7.7]
  ligA (CETAM_05600): DNA ligase [K01972; EC 6.5.1.2]

This pathway is Base excision repair - Corynebacterium comes.
KEGG pathway ccoe03410
Class: Genetic Information Processing > Replication and repair
